Carbohydrate-active enzymes of one genome, by CAZy family (locus or protein name [GenBank protein]).
Glycoside Hydrolases (GH) in 36 proteins; GlycosylTransferases (GT) in 21 proteins; Polysaccharide Lyases (PL) in 3 proteins; Carbohydrate Esterases (CE) in 4 proteins; Auxiliary Activitys (AA) in 1 proteins; Carbohydrate-Binding Modules (CBM) in 11 proteins

GH1 (1): MRN42_05925 [XAG74040.1]
GH2 (1): MRN42_15740 [XAG75185.1]
GH3 (2): MRN42_08035 [XAG71946.1]; MRN42_11195 (NagZ) [XAG72510.1]
GH9 (1): MRN42_12035 [XAG72659.1]
GH13 (5): MRN42_05820 [XAG74020.1]; MRN42_19365 [XAG74869.1]; MRN42_04355 (TreC) [XAG73764.1]; MRN42_18920 [XAG74787.1]; MRN42_05910 [XAG74037.1]
GH16 (1): MRN42_08045 [XAG71948.1]
GH18+CBM5 (1): MRN42_14555 [XAG74962.1]
GH20 (3): MRN42_12040 [XAG72660.1]; MRN42_10675 [XAG72423.1]; MRN42_05780 [XAG74013.1]
GH23 (3): MRN42_11160 [XAG74362.1]; MRN42_04155 (MltF) [XAG73728.1]; MRN42_02350 (MltC) [XAG73403.1]
GH23+CBM50+CBM50+CBM50 (1): MRN42_10755 [XAG72437.1]
GH32 (1): MRN42_05945 [XAG74044.1]
GH36 (2): MRN42_15745 [XAG75186.1]; MRN42_07980 [XAG71935.1]
GH73 (1): MRN42_10565 (FlgJ) [XAG72405.1]
GH77 (1): MRN42_14530 (MalQ) [XAG74958.1]
GH94 (1): MRN42_12045 [XAG72661.1]
GH102 (1): MRN42_03425 (MltA) [XAG73598.1]
GH103 (1): MRN42_09620 [XAG72243.1]
GH149 (1): MRN42_08055 [XAG71950.1]
GHnc (4): MRN42_07465 [XAG74320.1]; MRN42_11355 [XAG72540.1]; MRN42_05425 (MltG) [XAG73949.1]; MRN42_04420 [XAG73773.1]
GT1 (1): MRN42_12565 [XAG72752.1]
GT2 (2): MRN42_13390 [XAG72881.1]; MRN42_13480 [XAG72898.1]
GT4 (3): MRN42_13330 [XAG72870.1]; MRN42_13455 [XAG72893.1]; MRN42_13355 [XAG72875.1]
GT5 (1): MRN42_08470 (GlgA) [XAG74333.1]
GT9 (3): MRN42_13470 [XAG72896.1]; MRN42_13465 [XAG72895.1]; MRN42_13495 (WaaF) [XAG72901.1]
GT19 (1): MRN42_10810 (LpxB) [XAG72448.1]
GT25 (1): MRN42_13485 [XAG72899.1]
GT28 (1): MRN42_03090 (MurG) [XAG73535.1]
GT30 (1): MRN42_13490 (WaaA) [XAG72900.1]
GT35 (1): MRN42_14525 [XAG74957.1]
GT51 (2): MRN42_12160 (MrcB) [XAG74377.1]; MRN42_01335 [XAG73228.1]
GT119 (2): MRN42_03085 (FtsW) [XAG73534.1]; MRN42_04425 (RodA) [XAG73774.1]
GT121 (1): MRN42_13505 [XAG72903.1]
GTnc (1): MRN42_13365 [XAG72876.1]
PL2 (1): MRN42_14865 [XAG75020.1]
PL9 (1): MRN42_14895 [XAG75026.1]
PL22 (1): MRN42_14850 [XAG75017.1]
CE8+CE12 (1): MRN42_14905 [XAG75028.1]
CE9 (1): MRN42_04655 (NagA) [XAG73812.1]
CE11 (1): MRN42_03115 (LpxC) [XAG73540.1]
AA10+CBM5 (1): MRN42_14200 [XAG74894.1]
CBM5+GH18 (1): MRN42_15330 [XAG75105.1]
CBM34+GH13 (1): MRN42_05905 (MalZ) [XAG74036.1]
CBM48+GH13 (2): MRN42_14595 (GlgX) [XAG74970.1]; MRN42_14535 (GlgB) [XAG75237.1]
CBM50 (3): MRN42_02790 (NlpD) [XAG73486.1]; MRN42_19055 [XAG74812.1]; MRN42_13995 [XAG74394.1]
CBM50+CBM50+CBM50 (1): MRN42_12800 [XAG72789.1]

This is bacterium 19NY04SH03.